Organism: Arabis alpina
Source: PlantRegMap
Method: promoter scan with the factor's binding motif, no further support

Genes with the motif in their promoter (397):
AALP_AA6G007200, AALP_AA8G178900, AALP_AAs42393U000500, AALP_AA2G249500, AALP_AA8G116400, AALP_AA1G299300, AALP_AA8G159300, AALP_AAs43149U000100, AALP_AA8G037500, AALP_AA5G281200, AALP_AA8G009900, AALP_AA7G236800, AALP_AAs63146U000100, AALP_AA8G082400, AALP_AA7G194100, AALP_AA4G202500, AALP_AA6G223400, AALP_AA7G275400, AALP_AA7G229900, AALP_AA1G337500, AALP_AA8G188500, AALP_AA4G019200, AALP_AA8G433000, AALP_AA3G246200, AALP_AAs51321U001000,
AALP_AAs40498U000900, AALP_AA1G260100, AALP_AA6G241800, AALP_AA7G215200, AALP_AAs43032U000300, AALP_AA7G004100, AALP_AA4G098700, AALP_AA1G236500, AALP_AA2G121200, AALP_AA6G095000, AALP_AA6G190600, AALP_AA7G004200, AALP_AA7G019400, AALP_AA8G378200, AALP_AA4G176400, AALP_AA7G275300, AALP_AAs44667U000300, AALP_AA5G074700, AALP_AA8G187500, AALP_AA6G255300, AALP_AA7G133000, AALP_AA1G090300, AALP_AA2G116800, AALP_AA6G165500, AALP_AAs39126U000100,
AALP_AA4G219600, AALP_AAs42214U000100, AALP_AA7G270300, AALP_AA6G302700, AALP_AA4G224000, AALP_AA3G155500, AALP_AA5G081700, AALP_AA6G051600, AALP_AA2G148500, AALP_AA4G003900, AALP_AA8G298900, AALP_AAs68418U000100, AALP_AA1G073500, AALP_AAs45349U000100, AALP_AA6G036400, AALP_AAs62683U000100, AALP_AA2G145700, AALP_AA6G097100, AALP_AA3G062400, AALP_AA7G152700, AALP_AA5G260700, AALP_AA5G239300, AALP_AA2G001200, AALP_AA6G335900, AALP_AA4G271600,
AALP_AA1G044600, AALP_AA8G431300, AALP_AA8G047200, AALP_AA8G124000, AALP_AA6G186800, AALP_AA3G280400, AALP_AA6G127900, AALP_AA3G264200, AALP_AA8G141500, AALP_AAs74787U000100, AALP_AA4G206600, AALP_AA4G022700, AALP_AA8G281100, AALP_AAs52520U000200, AALP_AA7G237300, AALP_AA6G003200, AALP_AA8G276500, AALP_AA4G234500, AALP_AA6G181700, AALP_AA4G002200, AALP_AA8G461800, AALP_AAs54771U000100, AALP_AA8G288400, AALP_AA8G428500, AALP_AA4G015400,
AALP_AA8G130500, AALP_AA6G344400, AALP_AA8G019400, AALP_AA6G347100, AALP_AA8G073300, AALP_AA1G130400, AALP_AAs41372U000100, AALP_AA6G246300, AALP_AA7G056600, AALP_AAs66174U000100, AALP_AA8G401700, AALP_AA6G312000, AALP_AA8G485200, AALP_AA1G283400, AALP_AA8G166100, AALP_AA6G188600, AALP_AA1G275200, AALP_AA4G134300, AALP_AA1G215000, AALP_AA5G081200, AALP_AA5G223600, AALP_AA3G333100, AALP_AA2G110500, AALP_AAs58969U000100, AALP_AA8G346200,
GATA, AALP_AA8G292800, AALP_AA2G057300, AALP_AA7G208300, AALP_AA6G272100, AALP_AA7G139000, AALP_AA7G009000, AALP_AA7G263200, AALP_AA1G019900, AALP_AAs46587U000100, AALP_AA8G337400, AALP_AA2G052000, AALP_AA5G068000, AALP_AA8G095300, AALP_AAs42893U000300, AALP_AA5G004400, AALP_AA6G259600, AALP_AA7G200800, AALP_AAs59243U000100, AALP_AAs43350U000100, AALP_AA8G257700, AALP_AA8G029000, AALP_AA1G018900, AALP_AA2G168800, AALP_AA1G336300,
AALP_AA4G271300, AALP_AA6G135300, AALP_AA1G265500, AALP_AA1G305900, AALP_AA8G300800, AALP_AA8G422000, AALP_AA5G014000, AALP_AAs42226U000400, AALP_AA8G164800, AALP_AA4G047400, AALP_AA2G179200, AALP_AA2G192800, AALP_AA5G059900, AALP_AA8G442000, AALP_AA4G241200, AALP_AA3G310700, AALP_AA5G225600, AALP_AA8G213000, AALP_AA7G142400, AALP_AA4G117000, AALP_AA6G028900, AALP_AA5G167400, AALP_AA5G042400, AALP_AAs44256U000500, AALP_AA6G247200,
AALP_AA8G177500, AALP_AA2G001100, AALP_AA6G317600, AALP_AA5G008500, AALP_AA7G153700, AALP_AA5G105400, AALP_AAs53273U000100, AALP_AA3G122700, AALP_AA7G267800, AALP_AA1G321300, AALP_AA8G012700, AALP_AA5G009100, AALP_AA8G426500, AALP_AA8G018000, AALP_AAs62458U000100, AALP_AA8G058200, AALP_AA8G113000, AALP_AA4G227500, AALP_AA5G223700, AALP_AA7G180600, AALP_AA2G145800, AALP_AA8G135500, AALP_AA6G351800, AALP_AA6G059700, AALP_AAs60715U000600,
AALP_AAs72190U000100, AALP_AA4G213200, AALP_AA3G002000, AALP_AA3G014400, AALP_AA7G257100, AALP_AA3G349700, AALP_AA4G017000, AALP_AA4G051100, AALP_AA4G268400, AALP_AAs42226U000300, AALP_AA4G259700, AALP_AA5G128900, AALP_AA6G031300, AALP_AA1G211000, AALP_AA8G047900, AALP_AAs56467U000100, AALP_AA3G173700, AALP_AAs55242U000300, AALP_AA5G059800, AALP_AA4G048300, AALP_AA1G072800, AALP_AA2G007900, AALP_AAs48400U000100, AALP_AA8G049700, AALP_AA4G117100,
AALP_AA7G205500, AALP_AA8G489700, AALP_AA6G271700, AALP_AA7G098200, AALP_AA3G160600, AALP_AA5G216400, AALP_AA7G019600, AALP_AA8G248100, AALP_AAs73299U000200, AALP_AA8G031800, AALP_AAs54397U000300, AALP_AA3G253400, AALP_AA5G153500, AALP_AAs40498U000800, AALP_AA3G141000, AALP_AA7G137800, AALP_AAs66747U002300, AALP_AAs68934U000500, AALP_AA3G014500, AALP_AA8G094200, AALP_AA7G121600, AALP_AA1G205600, AALP_AA3G101900, AALP_AA4G208600, AALP_AA8G330000,
AALP_AA3G070100, AALP_AA8G455600, AALP_AA4G030400, AALP_AA1G068300, AALP_AA6G358300, AALP_AA6G241000, AALP_AAs40745U000100, AALP_AAs72259U000100, AALP_AAs50448U000100, AALP_AA1G158400, AALP_AAs56774U000200, AALP_AA7G132900, AALP_AAs70636U001300, AALP_AA2G088600, AALP_AA7G122800, AALP_AA6G071400, AALP_AA5G234000, AALP_AA7G043400, AALP_AA3G335600, AALP_AA7G078000, AALP_AAs57819U000200, AALP_AA4G047700, AALP_AA5G261100, AALP_AA7G201000, AALP_AA3G352700,
AALP_AA8G502500, AALP_AA8G330400, AALP_AAs67921U000400, AALP_AA5G272400, AALP_AA3G038200, AALP_AA5G135300, AALP_AA8G102800, AALP_AAs43988U000100, AALP_AA8G268800, AALP_AA5G238600, AALP_AA5G293700, AALP_AA5G202600, AALP_AA3G115100, AALP_AA8G144600, AALP_AA8G441900, AALP_AA6G195400, AALP_AA8G134300, AALP_AA5G094000, AALP_AA2G237400, AALP_AA4G217600, AALP_AA7G103700, AALP_AA8G508400, AALP_AA1G269400, AALP_AA1G219000, AALP_AAs39759U000100,
AALP_AA3G316600, AALP_AA1G185000, AALP_AA8G231800, AALP_AA3G122800, AALP_AA3G271500, AALP_AA8G073100, AALP_AA3G234200, AALP_AA4G061400, AALP_AA8G054700, AALP_AAs67539U000200, AALP_AA6G230500, AALP_AA4G050100, AALP_AA8G106600, AALP_AA1G202300, AALP_AA7G209100, AALP_AA8G390100, AALP_AA8G409900, AALP_AA4G208400, AALP_AA8G180600, AALP_AA4G023200, AALP_AA8G013200, AALP_AA8G249100, AALP_AA5G065400, AALP_AA8G046400, AALP_AA6G096200,
AALP_AA3G222700, AALP_AA8G385600, AALP_AAs48179U000200, AALP_AA1G320700, AALP_AA8G180700, AALP_AAs68684U000100, AALP_AA8G156200, AALP_AA8G233700, AALP_AA8G082300, AALP_AAs58232U000100, AALP_AA3G200200, AALP_AA5G182600, AALP_AAs54424U000200, AALP_AA7G242600, AALP_AA1G176000, AALP_AA1G032900, AALP_AA8G137400, AALP_AA7G019000, AALP_AA6G353300, AALP_AA8G272600, AALP_AA8G058800, AALP_AA5G078300, AALP_AA5G286800, AALP_AA8G452900, AALP_AA6G209600,
AALP_AA6G003300, AALP_AA2G015900, AALP_AA6G204500, AALP_AA2G141700, AALP_AAs69744U000100, AALP_AA7G146800, AALP_AA5G213500, AALP_AA3G175400, AALP_AA6G156400, AALP_AAs66027U000100, AALP_AA8G388000, AALP_AA5G238900, AALP_AA6G175800, AALP_AA7G277100, AALP_AAs73797U000100, AALP_AA2G061100, AALP_AA5G073300, AALP_AAs45280U000100, AALP_AA4G085700, AALP_AA1G044700, AALP_AA8G357600, AALP_AA5G029700, AALP_AAs48948U000100, AALP_AAs60715U000800, AALP_AA4G041000,
AALP_AA7G060400, AALP_AA6G217600, AALP_AA7G253500, AALP_AA6G265300, AALP_AAs41372U000200, AALP_AA1G075900, AALP_AA3G371800, AALP_AA1G340300, AALP_AA8G349600, AALP_AA8G081500, AALP_AA4G025300, AALP_AA6G149400, AALP_AAs69275U000100, AALP_AA6G334000, AALP_AAs67532U000300, AALP_AA8G394200, AALP_AA5G258800, AALP_AA1G149500, AALP_AA7G226800, AALP_AA8G125900, AALP_AA8G209800, AALP_AA4G070800

Regulon: AALP_AA3G139300 targets
